DUMP biosynthesis in Streptomyces mexicanus

Class: Pyrimidine metabolism. Proteins placed by automatic annotation (unreviewed entries).

Sub-pathway: dUMP from dCTP
Step 1 of 1: dCTP deaminase (dUMP-forming) (EC 3.5.4.30). Genes: dcd (H1R13_13760, A0A7X1I0I8)
  dCTP + 2 H2O = dUMP + NH4(+) + diphosphate [RHEA:19205]

Sub-pathway: dUMP from dCTP (dUTP route)
Step 2 of 2: dUTP diphosphatase (EC 3.6.1.23). Genes: dut (H1R13_29025, A0A7X1I5V9)
  dUTP + H2O = dUMP + diphosphate + H(+) [RHEA:10248]
